L-serine biosynthesis in Eubacterium ventriosum

Class: Amino-acid biosynthesis. Proteins placed by automatic annotation (unreviewed entries).

Sub-pathway: L-serine from 3-phospho-D-glycerate
Step 1 of 3: phosphoglycerate dehydrogenase (EC 1.1.1.95); 2-oxoglutarate reductase (EC 1.1.1.399). Genes: DW944_03370 (A0A413RC36)
  (2R)-3-phosphoglycerate + NAD(+) = 3-phosphooxypyruvate + NADH + H(+) [RHEA:12641]
  (R)-2-hydroxyglutarate + NAD(+) = 2-oxoglutarate + NADH + H(+) [RHEA:49612]
Step 2 of 3: phosphoserine transaminase (EC 2.6.1.52). Genes: serC (DW944_03365, A0A414R6A3)
  O-phospho-L-serine + 2-oxoglutarate = 3-phosphooxypyruvate + L-glutamate [RHEA:14329]
  4-(phosphooxy)-L-threonine + 2-oxoglutarate = (R)-3-hydroxy-2-oxo-4-phosphooxybutanoate + L-glutamate [RHEA:16573]
